# Sulfur relay system - Desulfobulbus propionicus
KEGG pathway dpr04122
Organism: Desulfobulbus propionicus (Prokaryotes > Bacteria > Thermodesulfobacteriota > Desulfobulbus)
Projected from a reference pathway through KEGG orthologs, so not all of it need apply to this organism.
Class: Genetic Information Processing > Folding, sorting and degradation

Ubiquitin and ubiquitin-like proteins (Ubls) are signalling messengers that control many cellular functions, such as cell proliferation, apoptosis, and DNA repair. It is suggested that Ub-protein modification evolved from prokaryotic sulfurtransfer systems. Molybdenum cofactor (Moco) and thiamin are sulfur-containing cofactors whose biosynthesis includes a key sulfur transfer step that uses unique sulfur carrier proteins, MoaD and ThiS. Ubiquitin, MoaD, and ThiS are all structurally related proteins whose C-termini are activated through adenylation by homologous E1-like enzymes. s2T biosynthesis may share similar chemistry with Moco and thiamin synthesis. In Saccharomyces cerevisiae, Urm1 and Uba4 function as part of a ubl protein conjugation system, though they have sequence homology to bacterial sulfur-transfer enzymes and the ability to function in sulfur transfer.

## Interactions and regulation (reference wiring, genes placed by orthology)
- Key: -> activation, -| inhibition, => induced expression, =| repressed expression, --- binding, -+- dissociation, ..> indirect effect, -/- lost interaction, ... state change.
- Despr_2816 [iscS] -> Despr_0464 [tusA]
- Despr_2091 [moaD] --- Despr_2094 [moeB]/Despr_1038 [moeZR]
- Despr_2816 [iscS] -> Despr_2094 [moeB]/Despr_1038 [moeZR]
- Despr_1039 [tusE]/Despr_1040 [tusE] -> Despr_0670 [mnmA]/Despr_3237 [mnmA] (binding/association)
- Despr_1924 [thiS] -> Despr_1927 [thiF]

## Genes
- Despr_2816: cysteine desulfurase NifS [K04487; EC 2.8.1.7]
- Despr_0464: SirA-like domain-containing protein [K04085; EC 2.8.1.-]
- Despr_1039: sulfur relay protein, TusE/DsrC/DsvC family [K11179; EC 2.8.1.-]
- Despr_1040: sulfur relay protein, TusE/DsrC/DsvC family [K11179; EC 2.8.1.-]
- Despr_0670: Thiamine biosynthesis protein [K00566; EC 2.8.1.13]
- Despr_3237: tRNA(5-methylaminomethyl-2-thiouridylate)-methyl transferase [K00566; EC 2.8.1.13]
- Despr_0982: molybdenum cofactor biosynthesis protein [K03639; EC 4.1.99.22]
- Despr_2091: thiamineS protein [K03636]
- Despr_2094: UBA/THIF-type NAD/FAD binding protein [K21029; EC 2.7.7.80]
- Despr_1038: Rhodanese domain protein [K21147; EC 2.7.7.80, 2.7.7.-, 2.8.1.11, 2.8.1.-]
- Despr_1973: GTP cyclohydrolase subunit MoaC [K03637; EC 4.6.1.17]
- Despr_1924: thiamine biosynthesis protein ThiS [K03154]
- Despr_1927: UBA/THIF-type NAD/FAD binding protein [K03148; EC 2.7.7.73]
